# Chromatin organisation > post-translational histone modification > histone lysine methylation > JmjC group histone demethylase activities

Organism: Lupinus albus
Source: MapMan bin assignment (PLAZA 5.0)

Chromatin organisation > post-translational histone modification > histone lysine methylation > JmjC group histone demethylase activities > histone demethylase (KDM3) (11):
- Lalb_Chr18g0059971
- Lalb_Chr05g0218121
- Lalb_Chr02g0148191
- Lalb_Chr18g0049491
- Lalb_Chr06g0163841
- Lalb_Chr04g0264371
- Lalb_Chr20g0122371
- Lalb_Chr18g0049651
- Lalb_Chr04g0261491
- Lalb_Chr07g0177091
- Lalb_Chr18g0049541

Chromatin organisation > post-translational histone modification > histone lysine methylation > JmjC group histone demethylase activities > histone demethylase (KDM5) (1):
Lalb_Chr09g0321021

Chromatin organisation > post-translational histone modification > histone lysine methylation > JmjC group histone demethylase activities > histone demethylase (JMJD6) (2):
- Lalb_Chr11g0065321
- Lalb_Chr25g0287831

Chromatin organisation > post-translational histone modification > histone lysine methylation > JmjC group histone demethylase activities > histone demethylase (PKDM7) (6):
Lalb_Chr23g0276041, Lalb_Chr06g0168561, Lalb_Chr02g0149521, Lalb_Chr11g0073461, Lalb_Chr12g0204341, Lalb_Chr01g0019621

Chromatin organisation > post-translational histone modification > histone lysine methylation > JmjC group histone demethylase activities > histone demethylase (PKDM8) (4):
Lalb_Chr01g0001371, Lalb_Chr05g0215811, Lalb_Chr15g0080991, Lalb_Chr16g0381121

Chromatin organisation > post-translational histone modification > histone lysine methylation > JmjC group histone demethylase activities > histone demethylase (PKDM9) (4):
Lalb_Chr02g0142281, Lalb_Chr06g0162451, Lalb_Chr12g0202071, Lalb_Chr13g0297471

Chromatin organisation > post-translational histone modification > histone lysine methylation > JmjC group histone demethylase activities > histone demethylase (PKDM11) (1):
Lalb_Chr11g0070371

Chromatin organisation > post-translational histone modification > histone lysine methylation > JmjC group histone demethylase activities > histone demethylase (PKDM12) (2):
- Lalb_Chr01g0003291
- Lalb_Chr19g0138231

Identifier: 12.3.3.8
Parent bin: Chromatin organisation > post-translational histone modification > histone lysine methylation
Child terms with annotated genes: Chromatin organisation > post-translational histone modification > histone lysine methylation > JmjC group histone demethylase activities > histone demethylase (KDM3) (11); Chromatin organisation > post-translational histone modification > histone lysine methylation > JmjC group histone demethylase activities > histone demethylase (KDM5) (1); Chromatin organisation > post-translational histone modification > histone lysine methylation > JmjC group histone demethylase activities > histone demethylase (JMJD6) (2); Chromatin organisation > post-translational histone modification > histone lysine methylation > JmjC group histone demethylase activities > histone demethylase (PKDM7) (6); Chromatin organisation > post-translational histone modification > histone lysine methylation > JmjC group histone demethylase activities > histone demethylase (PKDM8) (4); Chromatin organisation > post-translational histone modification > histone lysine methylation > JmjC group histone demethylase activities > histone demethylase (PKDM9) (4); Chromatin organisation > post-translational histone modification > histone lysine methylation > JmjC group histone demethylase activities > histone demethylase (PKDM11) (1); Chromatin organisation > post-translational histone modification > histone lysine methylation > JmjC group histone demethylase activities > histone demethylase (PKDM12) (2)
